# Nicotinate and nicotinamide metabolism - Chlamydia serpentis
KEGG pathway csee00760
Organism: Chlamydia serpentis (Prokaryotes > Bacteria > Chlamydiota > Chlamydia)
Projected from a reference pathway through KEGG orthologs, so not all of it need apply to this organism.
Class: Metabolism > Metabolism of cofactors and vitamins

Reactions:
* Nicotinate D-ribonucleotide => Nicotinate D-ribonucleoside. Nicotinate D-ribonucleotide + H2O <=> Nicotinate D-ribonucleoside + Orthophosphate (R03346, EC 3.1.3.5). Catalysed by 5'/3'-nucleotidase: surE (C10C_0232).
* Nicotinamide D-ribonucleotide => Nicotinamide-beta-riboside. Nicotinamide D-ribonucleotide + H2O <=> Nicotinamide-beta-riboside + Orthophosphate (R02323, EC 3.1.3.5). Catalysed by 5'/3'-nucleotidase: surE.
